DTDP-L-rhamnose biosynthesis in Neorhizobium lilium

Class: Carbohydrate biosynthesis. Proteins placed by automatic annotation (unreviewed entries).

Member: dTDP-4-dehydrorhamnose 3,5-epimerase (EC 5.1.3.13). Genes: rfbC (EPK99_09740, A0A444LIK1), rfbC (EPK99_00765, A0A444LKQ6)
  dTDP-4-dehydro-6-deoxy-alpha-D-glucose = dTDP-4-dehydro-beta-L-rhamnose [RHEA:16969]
Member: dTDP-4-dehydrorhamnose reductase (EC 1.1.1.133). Genes: rfbD (EPK99_09750, A0A444LIJ5)
  dTDP-beta-L-rhamnose + NADP(+) = dTDP-4-dehydro-beta-L-rhamnose + NADPH + H(+) [RHEA:21796]
